Organism: Aestuariirhabdus litorea. Proteins placed by automatic annotation (unreviewed entries).

Member: UDP-N-acetylglucosamine diphosphorylase (EC 2.7.7.23); glucosamine-1-phosphate N-acetyltransferase (EC 2.3.1.157). Genes: glmU (D0544_12250, A0A3P3VL73)
  N-acetyl-alpha-D-glucosamine 1-phosphate + UTP + H(+) = UDP-N-acetyl-alpha-D-glucosamine + diphosphate [RHEA:13509]
  alpha-D-glucosamine 1-phosphate + acetyl-CoA = N-acetyl-alpha-D-glucosamine 1-phosphate + CoA + H(+) [RHEA:13725]
Member: UDP-3-O-(3-hydroxymyristoyl)glucosamine N-acyltransferase (EC 2.3.1.191). Genes: lpxD (D0544_08550, A0A3P3VR49)
  a UDP-3-O-[(3R)-3-hydroxyacyl]-alpha-D-glucosamine + a (3R)-hydroxyacyl-[ACP] = a UDP-2-N,3-O-bis[(3R)-3-hydroxyacyl]-alpha-D-glucosamine + holo-[ACP] + H(+) [RHEA:53836]
Member: lipid-A-disaccharide synthase (EC 2.4.1.182). Genes: lpxB (D0544_08535, A0A3P3VSY9)
  a lipid X + a UDP-2-N,3-O-bis[(3R)-3-hydroxyacyl]-alpha-D-glucosamine = a lipid A disaccharide + UDP + H(+) [RHEA:67828]

Pathway: LPS lipid A biosynthesis (bacterial outer membrane biogenesis) in Aestuariirhabdus litorea.
